One subsystem of 2762557.3 (emmamglass/ProbioticsAndWomensHealth), a genome-scale metabolic model of Campylobacter massiliensis: 18 reactions and 25 genes.
The model file names no subsystems; reactions are grouped by the subsystem or pathway that their identifiers have in BiGG, VMH, KEGG or MetaCyc, so a group may be only a fragment of its pathway.
Gene identifiers with a prefix, such as crx:CRECT_2083, appear to be sequence matches in KEGG and can belong to other species.

1. Tyrosine Transaminase, EC 2.6.1.1, 2.6.1.5, 2.6.1.57
   2-Oxoglutarate + L-Tyrosine ⇌ p-hydroxyphenylpyruvate + L-Glutamate  (cytosol)
   Genes: crx:CRECT_2083 or crx:CRECT_1133

2. R08588, EC 1.21.-.-
   Dehypoxanthine futalosine → Cyclic de-hypoxanthine futalosine + 2 H+  (cytosol)
   Genes: crx:CRECT_1528 or tmai:FVE67_02820

3. R08774, EC 2.1.1.201
   2-Polyprenyl-6-methoxy-1,4-benzoquinone + S-Adenosyl-L-methionine ⇌ 2-Polyprenyl-3-methyl-6-methoxy-1,4-benzoquinone + S-Adenosyl-homocysteine + H+  (cytosol)
   Genes: crx:CRECT_2069 or crs:FQB35_03005 or tmar:MARIT_0580

4. S-Adenosyl-L-Methione:Demethylmenaquinone Methyltransferase, EC 2.1.1.163
   2dmmq7 + S-Adenosyl-L-methionine ⇌ S-Adenosyl-homocysteine + H+ + mql7  (cytosol)
   Genes: crx:CRECT_2069 or crs:FQB35_03005 or tmar:MARIT_0580

5. S-adenosyl-L-methione:demethylmenaquinol methyltransferase, EC 2.1.1.163
   Demethylmenaquinol + S-Adenosyl-L-methionine ⇌ S-Adenosyl-homocysteine + H+ + Menaquinol  (cytosol)
   Genes: crx:CRECT_2069 or crs:FQB35_03005 or tmar:MARIT_0580

6. R05614, EC 2.1.1.64
   2-Octaprenyl-3-methyl-5-hydroxy-6-methoxy-1,4-benzoquinone + S-Adenosyl-L-methionine ⇌ Ubiquinone-8 + S-Adenosyl-homocysteine + 3 H+  (cytosol)
   Genes: roh:FIU89_00760 or camz:CVIC12175_0625 or pmz:HMPREF0659_A6377 or mthe:MSTHC_2540 or trd:THERU_04010 or cvo:CVOL_0041 or srd:SD10_07735 or lha:LHA_1454

7. S-Adenosyl-L-Methionine:3-(All-Trans-Octaprenyl)Benzene-1,2-Diol 2-O-Methyltransferase, EC 2.1.1.222
   2-Octaprenyl-6-hydroxyphenol + S-Adenosyl-L-methionine ⇌ 2-Octaprenyl-6-methoxyphenol + S-Adenosyl-homocysteine + H+  (cytosol)
   Genes: roh:FIU89_00760 or camz:CVIC12175_0625 or pmz:HMPREF0659_A6377 or mthe:MSTHC_2540 or trd:THERU_04010 or cvo:CVOL_0041 or srd:SD10_07735 or lha:LHA_1454

8. S-Adenosyl-L-Methionine:3-Polyprenylcatechol 1-O-Methyltransferase;, EC 2.1.1.-, 2.1.1.222
   3-Polyprenylcatechol + S-Adenosyl-L-methionine ⇌ 2-Polyprenyl-6-methoxyphenol + S-Adenosyl-homocysteine + H+  (cytosol)
   Genes: roh:FIU89_00760 or camz:CVIC12175_0625 or pmz:HMPREF0659_A6377 or mthe:MSTHC_2540 or trd:THERU_04010 or cvo:CVOL_0041 or srd:SD10_07735 or lha:LHA_1454

9. R08781, EC 2.1.1.114, 2.1.1.64
   2-Polyprenyl-3-methyl-5-hydroxy-6-methoxy-1,4-benzoquinone + S-Adenosyl-L-methionine ⇌ S-Adenosyl-homocysteine + Q  (cytosol)
   Genes: roh:FIU89_00760 or camz:CVIC12175_0625 or pmz:HMPREF0659_A6377 or mthe:MSTHC_2540 or trd:THERU_04010 or cvo:CVOL_0041 or srd:SD10_07735 or lha:LHA_1454

10. Nadh:Menaquinone Oxidoreductase, EC 1.6.5.2
   mql7 + NADH + H+ ⇌ Menaquinol + NAD  (cytosol)
   Genes: ele:Elen_0321 or cvi:CV_0290 or koa:H3L93_05365 or rsh:Rsph17029_3750

11. rxn03397_c, EC 2.1.1.201
   2-Octaprenyl-6-methoxy-1,4-benzoquinone + S-Adenosyl-L-methionine → 2-Octaprenyl-3-methyl-6-methoxy-1,4-benzoquinone + S-Adenosyl-homocysteine + H+  (cytosol)
   Genes: crx:CRECT_2069 or crs:FQB35_03005 or tmar:MARIT_0580

12. 4-hydroxy-3-polyprenylbenzoate carboxy-lyase, EC 4.1.1.-
   2-Polyprenylphenol + CO2 ⇌ 4-Hydroxy-3-polyprenylbenzoate + H+  (cytosol)
   Genes: crx:CRECT_1018 or cju:C8J_0719

13. Polyisopentenylpyrolinate:4-hydroxybenzoate nonaprenyltransferase, EC 2.5.1.-, 2.5.1.39
   Polyprenyl diphosphate + 4-Hydroxybenzoate ⇌ PPi + H+ + 4-Hydroxy-3-polyprenylbenzoate  (cytosol)
   Genes: crx:CRECT_2120

14. 1,4-dihydroxy-2-naphthoyl-CoA hydrolase, EC 3.1.2.28
   1,4-Dihydroxy-2-naphthoyl-CoA + H2O → 1-4-Dihydroxy-2-naphthoate + CoA + H+  (cytosol)
   Genes: scl:sce3016

15. rxn04673, EC 2.5.1.-
   Phytyl diphosphate + 1-4-Dihydroxy-2-naphthoate → Demethylphylloquinone + CO2 + PPi + 2 H+  (cytosol)
   Genes: cgra:CGRAC_2063

16. rxn04674, EC 2.1.1.163
   Demethylphylloquinone + S-Adenosyl-L-methionine → Vitamin K1 + S-Adenosyl-homocysteine + H+  (cytosol)
   Genes: crx:CRECT_2069 or crs:FQB35_03005 or tmar:MARIT_0580

17. 4-Hydroxybenzoyl-CoA hydrolase, EC 3.1.2.23
   4-Hydroxybenzoyl-CoA + H2O → 4-Hydroxybenzoate + CoA + H+  (cytosol)
   Genes: kak:Kalk_19945

18. All-Trans-Octaprenyl-Diphosphate:4-Hydroxybenzoate 3-Octaprenyltransferase, EC 2.5.1.-, 2.5.1.39
   4-Hydroxybenzoate + Farnesylfarnesylgeraniol → 3-Octaprenyl-4-hydroxybenzoate + PPi + H+  (cytosol)
   Genes: crx:CRECT_2120

Subsystem: Ubiquinone and other terpenoid-quinone biosynthesis